A KEGG organism pathway
Organism: Sphingomonas lutea (Prokaryotes > Bacteria > Alphaproteobacteria > Sphingomonas)
Genes are placed on KEGG's reference pathway by orthology. The organism may not use every step.
Only part of this genome's gene assignments is listed here.

## Reaction sequence 1 (genes listed for only part of it)
1. CO2 + D-Ribulose 1,5-bisphosphate => 3-Phospho-D-glycerate. Reaction R00024.
2. 3-Phospho-D-glycerate => 3-Phospho-D-glyceroyl phosphate. ATP + 3-Phospho-D-glycerate <=> ADP + 3-Phospho-D-glyceroyl phosphate (R01512, EC 2.7.2.3). Catalysed by phosphoglycerate kinase: H9L13_08870.
3. 3-Phospho-D-glyceroyl phosphate => D-Glyceraldehyde 3-phosphate. D-Glyceraldehyde 3-phosphate + Orthophosphate + NAD+ <=> 3-Phospho-D-glyceroyl phosphate + NADH + H+ (R01061, EC 1.2.1.12). Catalysed by glyceraldehyde 3-phosphate dehydrogenase (phosphorylating): gap (H9L13_08875).
4. D-Glyceraldehyde 3-phosphate <=> Glycerone phosphate (R01015, EC 5.3.1.1). Catalysed by triosephosphate isomerase (TIM): H9L13_08670.
5. D-Glyceraldehyde 3-phosphate + Glycerone phosphate => D-Fructose 1,6-bisphosphate. D-Fructose 1,6-bisphosphate <=> Glycerone phosphate + D-Glyceraldehyde 3-phosphate (R01068, EC 4.1.2.13). Catalysed by fructose-bisphosphate aldolase, class I: H9L13_08865.
6. D-Fructose 1,6-bisphosphate => D-Fructose 6-phosphate. D-Fructose 1,6-bisphosphate + H2O <=> D-Fructose 6-phosphate + Orthophosphate (R00762, EC 3.1.3.11). Catalysed by fructose-1,6-bisphosphatase II / sedoheptulose-1,7-bisphosphatase: glpX (H9L13_04645).
7. D-Fructose 6-phosphate + D-Glyceraldehyde 3-phosphate <=> D-Erythrose 4-phosphate + D-Xylulose 5-phosphate (R01067, EC 2.2.1.1). Catalysed by transketolase: tkt (H9L13_08880).
8. D-Erythrose 4-phosphate + Glycerone phosphate => Sedoheptulose 1,7-bisphosphate. Sedoheptulose 1,7-bisphosphate <=> Glycerone phosphate + D-Erythrose 4-phosphate (R01829, EC 4.1.2.13). Catalysed by fructose-bisphosphate aldolase, class I: H9L13_08865.
9. From the product of step 7: D-Erythrose 4-phosphate + D-Fructose 6-phosphate => Sedoheptulose 7-phosphate + D-Glyceraldehyde 3-phosphate. Sedoheptulose 7-phosphate + D-Glyceraldehyde 3-phosphate <=> D-Erythrose 4-phosphate + D-Fructose 6-phosphate (R08575, EC 2.2.1.2). Catalysed by transaldolase: fsa (H9L13_06070).
10. From the product of step 8: Sedoheptulose 1,7-bisphosphate => Sedoheptulose 7-phosphate. Sedoheptulose 1,7-bisphosphate + H2O <=> Sedoheptulose 7-phosphate + Orthophosphate (R01845, EC 3.1.3.11, 3.1.3.37). Catalysed by fructose-1,6-bisphosphatase II / sedoheptulose-1,7-bisphosphatase: glpX.
11. Sedoheptulose 7-phosphate + D-Glyceraldehyde 3-phosphate <=> D-Ribose 5-phosphate + D-Xylulose 5-phosphate (R01641, EC 2.2.1.1). Catalysed by transketolase: tkt.
12. D-Ribose 5-phosphate <=> D-Ribulose 5-phosphate (R01056, EC 5.3.1.6). Catalysed by ribose 5-phosphate isomerase B: rpiB (H9L13_09135).
13. From the product of step 11: D-Xylulose 5-phosphate => D-Ribulose 5-phosphate. D-Ribulose 5-phosphate <=> D-Xylulose 5-phosphate (R01529, EC 5.1.3.1). Catalysed by ribulose-phosphate 3-epimerase: H9L13_01335.
14. D-Ribulose 5-phosphate => D-Ribulose 1,5-bisphosphate. Reaction R01523.

## Further reactions
  Oxaloacetate => (S)-Malate. (S)-Malate + NAD+ <=> Oxaloacetate + NADH + H+ (R00342, EC 1.1.1.37). Catalysed by malate dehydrogenase: mdh (H9L13_11875).
  (S)-Malate <=> Pyruvate + CO2. (S)-Malate + NADP+ <=> Pyruvate + CO2 + NADPH + H+ (R00216, EC 1.1.1.40). Catalysed by malate dehydrogenase (oxaloacetate-decarboxylating)(NADP+): H9L13_00710.

This pathway is Carbon fixation in photosynthetic organisms - Sphingomonas lutea.
KEGG pathway slut00710
Class: Metabolism > Energy metabolism
